Organism: Glaesserella parasuis SH0165. Proteins placed by automatic annotation (unreviewed entries).

Sub-pathway: XMP from xanthine
Step 1 of 1: xanthine phosphoribosyltransferase (EC 2.4.2.22); hypoxanthine phosphoribosyltransferase (EC 2.4.2.8). Genes: gpt (HAPS_1466, B8F6S7)
  XMP + diphosphate = xanthine + 5-phospho-alpha-D-ribose 1-diphosphate [RHEA:10800]
  IMP + diphosphate = hypoxanthine + 5-phospho-alpha-D-ribose 1-diphosphate [RHEA:17973]
  GMP + diphosphate = guanine + 5-phospho-alpha-D-ribose 1-diphosphate [RHEA:25424]

Pathway: XMP biosynthesis via salvage pathway (purine metabolism) in Glaesserella parasuis SH0165.
